Glutathione metabolism in Candidatus Pantoea varia

Class: Sulfur metabolism. Proteins placed by automatic annotation (unreviewed entries).

Member: gamma-glutamyltransferase (EC 2.3.2.2); glutathione gamma-glutamate hydrolase (EC 3.4.19.13). Genes: SAMN05428971_4071 (A0A1I5HCA2)
  an N-terminal (5-L-glutamyl)-[peptide] + an alpha-amino acid = 5-L-glutamyl amino acid + an N-terminal L-alpha-aminoacyl-[peptide] [RHEA:23904]
  an S-substituted glutathione + H2O = an S-substituted L-cysteinylglycine + L-glutamate [RHEA:59468]
  glutathione + H2O = L-cysteinylglycine + L-glutamate [RHEA:28807]
